A KEGG organism pathway
Organism: Ruminococcus bovis (Prokaryotes > Bacteria > Clostridia > Ruminococcus)
Genes are placed on KEGG's reference pathway by orthology. The organism may not use every step.

## Reaction sequence 1 (genes listed for only part of it)
1) 3-Phospho-D-glycerate => 3-Phosphonooxypyruvate. 3-Phospho-D-glycerate + NAD+ <=> 3-Phosphonooxypyruvate + NADH + H+ (R01513, EC 1.1.1.95). Catalysed by D-3-phosphoglycerate dehydrogenase / 2-oxoglutarate reductase: E5Z56_06305.
2) 3-Phosphonooxypyruvate => O-Phospho-L-serine. O-Phospho-L-serine + 2-Oxoglutarate <=> 3-Phosphonooxypyruvate + L-Glutamate (R04173, EC 2.6.1.52). Catalysed by phosphoserine aminotransferase: serC (E5Z56_06300).
3) O-Phospho-L-serine => L-Serine. Reaction R00582. No gene is listed for this step.

## Reaction sequence 2 (genes listed for only part of it)
1) D-Ribulose 5-phosphate + Formaldehyde => D-arabino-Hex-3-ulose 6-phosphate. Reaction R05338. No gene is listed for this step.
2) D-arabino-Hex-3-ulose 6-phosphate => D-Fructose 6-phosphate. Reaction R05339. No gene is listed for this step.
3) D-Fructose 6-phosphate => D-Fructose 1,6-bisphosphate. ATP + D-Fructose 6-phosphate <=> ADP + D-Fructose 1,6-bisphosphate (R00756, EC 2.7.1.11). Catalysed by 6-phosphofructokinase 1: pfkA (E5Z56_11275); ATP-dependent phosphofructokinase / diphosphate-dependent phosphofructokinase: E5Z56_04515.
4) D-Fructose 1,6-bisphosphate <=> D-Glyceraldehyde 3-phosphate. D-Fructose 1,6-bisphosphate <=> Glycerone phosphate + D-Glyceraldehyde 3-phosphate (R01068, EC 4.1.2.13). Catalysed by fructose-bisphosphate aldolase, class II: fba (E5Z56_04930).

## Further reactions
  Glycine => L-Serine. 5,10-Methylenetetrahydrofolate + Glycine + H2O <=> Tetrahydrofolate + L-Serine (R00945, EC 2.1.2.1). Catalysed by glycine hydroxymethyltransferase: E5Z56_07235.
  2-Phospho-D-glycerate <=> Phosphoenolpyruvate. 2-Phospho-D-glycerate <=> Phosphoenolpyruvate + H2O (R00658, EC 4.2.1.11). Catalysed by enolase 1/2/3: E5Z56_00275, eno (E5Z56_06340).
  Acetate <=> Acetyl phosphate. ATP + Acetate <=> ADP + Acetyl phosphate (R00315, EC 2.7.2.1). Catalysed by acetate kinase: E5Z56_08510.
  Acetate <=> Acetyl-CoA. ATP + Acetate + CoA <=> AMP + Diphosphate + Acetyl-CoA (R00235, EC 6.2.1.1). Catalysed by acetyl-CoA synthetase: E5Z56_01895.
  D-Fructose 1,6-bisphosphate => D-Fructose 6-phosphate. D-Fructose 1,6-bisphosphate + H2O <=> D-Fructose 6-phosphate + Orthophosphate (R00762, EC 3.1.3.11). Catalysed by fructose-1,6-bisphosphatase III: E5Z56_08070.
  L-Serine => 5,10-Methylenetetrahydromethanopterin. L-Serine + 5,6,7,8-Tetrahydromethanopterin <=> 5,10-Methylenetetrahydromethanopterin + Glycine + H2O (R09099, EC 2.1.2.1). Catalysed by glycine hydroxymethyltransferase: E5Z56_07235.
  2-Phospho-D-glycerate <=> 3-Phospho-D-glycerate (R01518, EC 5.4.2.12). Catalysed by 2,3-bisphosphoglycerate-independent phosphoglycerate mutase: E5Z56_03590; 2,3-bisphosphoglycerate-independent phosphoglycerate mutase: E5Z56_00205.

Name of this pathway: Methane metabolism - Ruminococcus bovis
KEGG pathway ruj00680
Class: Metabolism > Energy metabolism

Methane is metabolized principally by methanotrophs and methanogens in the global carbon cycle. Methanotrophs consume methane as the only source of carbon, while methanogens produce methane as a metabolic byproduct. Methylotrophs, which are microorganisms that can obtain energy for growth by oxidizing one-carbon compounds, such as methanol and methane, are situated between methanotrophs and methanogens. Methanogens can obtain energy for growth by converting a limited number of substrates to methane under anaerobic conditions. Three types of methanogenic pathways are known: CO2 to methane, methanol to methane, and acetate to methane. Methanogens use 2-mercaptoethanesulfonate (CoM; coenzyme M) as the terminal methyl carrier in methanogenesis and have four enzymes for CoM biosynthesis. Coenzyme B-Coenzyme M heterodisulfide reductase (Hdr), requiring for the final reaction steps of methanogenic pathway, is divided into two types: cytoplasmic HdrABC in most methanogens and membrane-bound HdrED in Methanosarcina species. In methanotrophs and methyltrophs methane is oxidized to form formaldehyde, which is at the diverging point for further oxidation to CO2 for energy source and assimilation for biosynthesis. There are three pathways that convert formaldehyde to C2 or C3 compounds: serine pathway, ribulose monophosphate pathway, and xylulose monophosphate pathway. The first two pathways are found in prokaryotes and the third is found in yeast. As a special case of methylotrophs, various amines can be used as carbon sources in trimethylamine metabolism.
